# Glyoxylate and dicarboxylate metabolism - Brooklawnia propionicigenes
KEGG pathway broo00630
Organism: Brooklawnia propionicigenes (Prokaryotes > Bacteria > Actinomycetota > Brooklawnia)
The steps and any description are KEGG's general ones. This genome's genes are matched to them by orthology.
Class: Metabolism > Carbohydrate metabolism

Glyoxylate cycle (module M00012, partly present):
Step 1: Acetyl-CoA + Oxaloacetate <=> Citrate. Citrate + CoA <=> Acetyl-CoA + H2O + Oxaloacetate (R00351, EC 2.3.3.1). Catalysed by citrate synthase: brsh051_06690, brsh051_12290.
Step 2: Citrate <=> cis-Aconitate. Citrate <=> cis-Aconitate + H2O (R01325, EC 4.2.1.3). Catalysed by aconitate hydratase: acnA (brsh051_02030).
Step 3: cis-Aconitate <=> Isocitrate. Isocitrate <=> cis-Aconitate + H2O (R01900, EC 4.2.1.3). Catalysed by aconitate hydratase: acnA.
Step 4: Isocitrate => Glyoxylate. Reaction R00479. No gene is listed for this step.
Step 5: Acetyl-CoA + Glyoxylate => (S)-Malate. Reaction R00472 or R00473 then R10612. No gene is listed for this step.
Step 6: (S)-Malate <=> Oxaloacetate. (S)-Malate + NAD+ <=> Oxaloacetate + NADH + H+ (R00342, EC 1.1.1.37). Catalysed by malate dehydrogenase: brsh051_03470, brsh051_22600.

Propanoyl-CoA metabolism, propanoyl-CoA => succinyl-CoA (module M00741, partly present):
Step 1: Propanoyl-CoA => (S)-Methylmalonyl-CoA. ATP + Propanoyl-CoA + HCO3- <=> ADP + Orthophosphate + (S)-Methylmalonyl-CoA (R01859, EC 6.4.1.3). Catalysed by acetyl-CoA/propionyl-CoA/long-chain acyl-CoA carboxylase, biotin carboxylase, biotin carboxyl carrier protein: brsh051_01410, brsh051_22950; propionyl-CoA/long-chain acyl-CoA carboxylase carboxyl transferase subunit: brsh051_23010.
Step 2: (S)-Methylmalonyl-CoA => (R)-Methylmalonyl-CoA. (R)-Methylmalonyl-CoA <=> (S)-Methylmalonyl-CoA (R02765, EC 5.1.99.1). Catalysed by methylmalonyl-CoA/ethylmalonyl-CoA epimerase: mce (brsh051_28020).
Step 3: (R)-Methylmalonyl-CoA <=> Succinyl-CoA (R00833, EC 5.4.99.2). Catalysed by methylmalonyl-CoA mutase: scpA (brsh051_06730), brsh051_06740.

Further reactions:
  Acetyl-CoA => Acetoacetyl-CoA. 2 Acetyl-CoA <=> CoA + Acetoacetyl-CoA (R00238, EC 2.3.1.9). Catalysed by acetyl-CoA C-acetyltransferase: brsh051_09660.
  (2S)-Ethylmalonyl-CoA <=> (2R)-Ethylmalonyl-CoA (R09979, EC 5.1.99.1). Catalysed by methylmalonyl-CoA/ethylmalonyl-CoA epimerase: mce.
  Glycolate + Oxygen <=> Glyoxylate + Hydrogen peroxide (R00475, EC 1.1.3.15). Catalysed by glycolate dehydrogenase FAD-linked subunit: brsh051_00250.
  Hydrogen peroxide => Oxygen. 2 Hydrogen peroxide <=> Oxygen + 2 H2O (R00009, EC 1.11.1.6). Catalysed by catalase: brsh051_23760.
  Glycine => L-Serine. 5,10-Methylenetetrahydrofolate + Glycine + H2O <=> Tetrahydrofolate + L-Serine (R00945, EC 2.1.2.1). Catalysed by glycine hydroxymethyltransferase: brsh051_16600.
  Hydroxypyruvate => D-Glycerate. D-Glycerate + NAD+ <=> Hydroxypyruvate + NADH + H+ (R01388, EC 1.1.1.26). Catalysed by glyoxylate reductase: brsh051_14430.
  Glycine => Ammonia. Glycine + Tetrahydrofolate + NAD+ <=> 5,10-Methylenetetrahydrofolate + Ammonia + CO2 + NADH + H+ (R01221, EC 1.4.1.27). Catalysed by glycine cleavage system P protein (glycine dehydrogenase): gcvP (brsh051_01130); dihydrolipoyl dehydrogenase: lpdA_1 (brsh051_00520), lpdA_2 (brsh051_11060); glycine cleavage system T protein (aminomethyltransferase): gcvT (brsh051_05720); glycine cleavage system H protein: gcvH (brsh051_01180).
  2-Oxoglutarate + Glyoxylate => 2-Hydroxy-3-oxoadipate. 2-Hydroxy-3-oxoadipate + CO2 <=> 2-Oxoglutarate + Glyoxylate (R00474, EC 2.2.1.5). Catalysed by multifunctional 2-oxoglutarate metabolism enzyme: brsh051_27700.
  Glycolaldehyde <=> Glycolate. Glycolaldehyde + NAD+ + H2O <=> Glycolate + NADH + H+ (R01333, EC 1.2.1.21). Catalysed by lactaldehyde dehydrogenase / glycolaldehyde dehydrogenase: aldA (brsh051_02490).
  Glycolate => Glyoxylate. Glycolate + Acceptor <=> Glyoxylate + Reduced acceptor (R00476, EC 1.1.99.14). Catalysed by glycolate dehydrogenase FAD-linked subunit: brsh051_00250.
  Glycolate <=> Glyoxylate. Glycolate + NAD+ <=> Glyoxylate + NADH + H+ (R00717, EC 1.1.1.26). Catalysed by glyoxylate reductase: brsh051_14430.
  L-Glutamate => L-Glutamine. ATP + L-Glutamate + Ammonia <=> ADP + Orthophosphate + L-Glutamine (R00253, EC 6.3.1.2). Catalysed by glutamine synthetase: glnA_1 (brsh051_06020), glnA_2 (brsh051_06180).
  D-Glycerate => 2-Phospho-D-glycerate. D-Glycerate + ATP <=> 2-Phospho-D-glycerate + ADP (R08572, EC 2.7.1.165). Catalysed by glycerate 2-kinase: brsh051_05240.
  Acetate => Acetyl-CoA. ATP + Acetate + CoA <=> AMP + Diphosphate + Acetyl-CoA (R00235, EC 6.2.1.1). Catalysed by acetyl-CoA synthetase: ibuL (brsh051_07540).
  4-Hydroxy-2-oxoglutarate <=> Pyruvate + Glyoxylate (R00470, EC 4.1.3.42). Catalysed by 2-dehydro-3-deoxyphosphogluconate aldolase / (4S)-4-hydroxy-2-oxoglutarate aldolase: brsh051_15160, brsh051_16170.
  N-Formylderivatives => Formate. 10-Formyltetrahydrofolate + H2O <=> Formate + Tetrahydrofolate (R00944, EC 3.5.1.10). Catalysed by formyltetrahydrofolate deformylase: brsh051_22610.

Compounds on the reference map, across all species:
Oxygen; CO2; Ammonia; Pyruvate; Acetyl-CoA; L-Glutamate; 2-Oxoglutarate; Hydrogen peroxide; Acetate; Oxaloacetate; Glycine; Succinate; Glyoxylate; Formate; L-Glutamine; L-Serine; Succinyl-CoA; Propanoyl-CoA; Glycerone phosphate; Butanoyl-CoA; (S)-Malate; Citrate; Glycolate; Hydroxypyruvate; 3-Phospho-D-glycerate; Oxalate; D-Glycerate; Glycolaldehyde; Isocitrate; Oxalyl-CoA; Acetoacetyl-CoA; cis-Aconitate; meso-Tartaric acid; 2-Phospho-D-glycerate; (S)-Methylmalonyl-CoA; Formyl-CoA; Crotonoyl-CoA; Pentanoyl-CoA; (R,R)-Tartaric acid; Dihydroxyfumarate; 2-Phosphoglycolate; 4-Hydroxy-2-oxoglutarate; 2-Hydroxy-3-oxopropanoate; D-Ribulose 1,5-bisphosphate; (R)-Methylmalonyl-CoA; Ethylene glycol; Mesaconate; 3-Ethylmalate; 3-Oxalomalate; 3-Propylmalate; Formyl phosphate; 2-Hydroxy-3-oxoadipate; 2-Hydroxy-3-oxosuccinate; trans-2,3-Epoxysuccinate; (R)-3-Hydroxybutanoyl-CoA; L-threo-3-Methylaspartate; L-Malyl-CoA; L-erythro-3-Methylmalyl-CoA; 2-Methylfumaryl-CoA; N-Formylderivatives; (2S)-Ethylmalonyl-CoA; (2S)-Methylsuccinyl-CoA; (2R)-Ethylmalonyl-CoA; D-Ribulose 1-phosphate

Modules complete in this genome:
  Glycine cleavage system (M00621)

Related pathways:
  Glycolysis / Gluconeogenesis; Citrate cycle (TCA cycle); Pentose phosphate pathway; Ascorbate and aldarate metabolism; Fatty acid degradation; Purine metabolism; Alanine, aspartate and glutamate metabolism; Glycine, serine and threonine metabolism; Pyruvate metabolism; Carbon fixation by Calvin cycle; Vitamin B6 metabolism; Nitrogen metabolism
